CMP-3-deoxy-D-manno-octulosonate biosynthesis in Allobosea psychrotolerans

Class: Nucleotide-sugar biosynthesis. Proteins placed by automatic annotation (unreviewed entries).

Sub-pathway: CMP-3-deoxy-D-manno-octulosonate from 3-deoxy-D-manno-octulosonate and CTP
Step 1 of 1: 3-deoxy-manno-octulosonate cytidylyltransferase (EC 2.7.7.38). Genes: kdsB (CYD53_104355, A0A2S4MF49)
  3-deoxy-alpha-D-manno-oct-2-ulosonate + CTP = CMP-3-deoxy-beta-D-manno-octulosonate + diphosphate [RHEA:23448]
